Carbohydrate-active enzymes of one genome, by CAZy family (locus or protein name [GenBank protein]).
Glycoside Hydrolases (GH) in 61 proteins; GlycosylTransferases (GT) in 117 proteins; Carbohydrate Esterases (CE) in 5 proteins; Carbohydrate-Binding Modules (CBM) in 8 proteins

GH1
  D9621_16705 [QEL91822.1]
  D9621_25135 [QEL93401.1]
  D9621_30620 [QEL94480.1]
  D9621_13250 [QEL91325.1]
  D9621_13245 [QEL91324.1]
GH2
  D9621_26615 [QEL93740.1]
  D9621_24325 [QEL93499.1]
GH3
  D9621_14940 [QEL91501.1]
GH4
  D9621_25130 [QEL93400.1]
GH5
  D9621_10445 [QEL90518.1]
  D9621_18895 [QEL92210.1]
  D9621_30815 [QEL94511.1]
GH10
  D9621_18905 [QEL92212.1]
GH12
  D9621_29785 [QEL94330.1]
GH13
  D9621_04625 [QEL89480.1]
  D9621_09320 (TreS) [QEL90315.1]
  D9621_14300 [QEL91392.1]
  D9621_24870 [QEL93351.1]
  D9621_08170 (TreY) [QEL90111.1]
GH13+GH13
  D9621_06470 [QEL89806.1]
GH15
  D9621_22515 [QEL92958.1]
GH17
  D9621_02665 [QEL89130.1]
GH17+GT2
  D9621_09760 [QEL90397.1]
  D9621_10745 [QEL90568.1]
GH18
  D9621_26825 [QEL93773.1]
GH23
  D9621_05605 [QEL89655.1]
  D9621_08280 [QEL90132.1]
  D9621_10525 [QEL90531.1]
  D9621_14325 [QEL91396.1]
  D9621_15925 [QEL91678.1]
  D9621_18695 [QEL92174.1]
  D9621_19145 [QEL92255.1]
  D9621_30795 [QEL94690.1]
GH24
  D9621_26305 [QEL93682.1]
  D9621_26180 [QEL93658.1]
  D9621_02720 [QEL91178.1]
GH31
  D9621_26595 [QEL93736.1]
GH77
  D9621_09340 (MalQ) [QEL90319.1]
GH102
  D9621_01760 [QEL88967.1]
  D9621_15895 [QEL91672.1]
GH103
  D9621_05840 [QEL89695.1]
GH133
  D9621_11955 [QEL90783.1]
GH136
  D9621_22165 [QEL92896.1]
GH141
  D9621_32110 [QEL94784.1]
  D9621_19230 [QEL92263.1]
  D9621_18510 [QEL92143.1]
  D9621_03495 [QEL89276.1]
GHnc
  D9621_23450 [QEL93119.1]
  D9621_13115 [QEL90991.1]
  D9621_23430 [QEL93115.1]
  D9621_10600 [QEL90542.1]
  D9621_20940 [QEL92560.1]
  D9621_21640 [QEL92679.1]
  D9621_24645 [QEL93316.1]
  D9621_29005 [QEL94197.1]
GT1
  D9621_02005 [QEL89006.1]
  D9621_02020 [QEL89009.1]
GT2
  D9621_13695 [QEL91088.1]
  D9621_31730 [QEL94719.1]
  D9621_03190 [QEL89220.1]
  D9621_03475 [QEL89273.1]
  D9621_04310 [QEL89421.1]
  D9621_04785 [QEL89510.1]
  D9621_07915 [QEL90064.1]
  D9621_07925 [QEL90066.1]
  D9621_07975 [QEL90076.1]
  D9621_09135 [QEL90282.1]
  D9621_10210 [QEL90475.1]
  D9621_18870 [QEL92206.1]
  D9621_19025 [QEL92234.1]
  D9621_21855 [QEL92718.1]
  D9621_23395 [QEL93108.1]
  D9621_23400 [QEL93109.1]
  D9621_23445 [QEL93118.1]
  D9621_31705 [QEL94715.1]
  D9621_31745 [QEL94722.1]
  D9621_31950 [QEL94758.1]
  D9621_31970 [QEL94762.1]
  D9621_31980 [QEL94764.1]
  D9621_32030 [QEL94770.1]
  D9621_32025 [QEL94769.1]
  D9621_13225 [QEL91008.1]
  D9621_22120 [QEL92889.1]
GT2+GT11
  D9621_16995 [QEL91873.1]
GT2+GTnc
  D9621_31760 [QEL94725.1]
  D9621_31905 [QEL94750.1]
GT4
  D9621_32020 [QEL94768.1]
  D9621_03505 [QEL91191.1]
  D9621_32085 [QEL94779.1]
  D9621_22560 [QEL92965.1]
  D9621_07905 [QEL90062.1]
  D9621_32040 [QEL94772.1]
  D9621_32105 [QEL94783.1]
  D9621_32195 [QEL94796.1]
  D9621_02025 [QEL89010.1]
  D9621_03510 [QEL89278.1]
  D9621_03515 [QEL89279.1]
  D9621_05230 [QEL89589.1]
  D9621_05875 [QEL89701.1]
  D9621_11750 [QEL90746.1]
  D9621_13040 [QEL90977.1]
  D9621_08980 [QEL91264.1]
  D9621_16990 [QEL91872.1]
  D9621_18860 [QEL92204.1]
  D9621_18865 [QEL92205.1]
  D9621_22600 [QEL92972.1]
  D9621_22610 [QEL92974.1]
  D9621_30615 (GlF) [QEL94479.1]
  D9621_31735 [QEL94720.1]
  D9621_31740 [QEL94721.1]
  D9621_31870 [QEL94745.1]
  D9621_31895 [QEL94749.1]
  D9621_31965 [QEL94761.1]
  D9621_32050 [QEL94774.1]
  D9621_22140 [QEL92893.1]
  D9621_22130 [QEL92891.1]
  D9621_02035 [QEL89012.1]
GT4+GT17
  D9621_16985 [QEL91871.1]
GT4+GT2
  D9621_31800 [QEL94733.1]
GT5
  D9621_00910 (GlgA) [QEL91152.1]
GT7
  D9621_18740 [QEL92182.1]
GT9
  D9621_16620 [QEL91807.1]
  D9621_06045 [QEL89730.1]
  D9621_29110 [QEL94217.1]
GT10
  D9621_18725 [QEL92179.1]
GT11+GT2+GT2
  D9621_31955 [QEL94759.1]
GT17
  D9621_17985 [QEL92051.1]
GT19
  D9621_07125 (LpxB) [QEL89924.1]
GT20
  D9621_05250 (OtsA) [QEL89593.1]
GT26
  D9621_26805 [QEL93769.1]
  D9621_18915 (fragment) [QEL92214.1]
  D9621_22565 [QEL92966.1]
GT28
  D9621_12170 (MurG) [QEL90821.1]
GT30
  D9621_11760 [QEL90748.1]
GT32
  D9621_11115 [QEL90637.1]
GT35
  glycogen phosphorylase (GlgP) (fragment) [ACN56325.1]
  D9621_14430 [QEL91415.1]
GT41
  D9621_06235 [QEL89762.1]
  D9621_14005 [QEL91337.1]
  D9621_15240 [QEL91555.1]
  D9621_16965 [QEL91867.1]
  D9621_16980 [QEL91870.1]
  D9621_17175 [QEL91904.1]
  D9621_18735 [QEL92181.1]
  D9621_19040 [QEL92237.1]
  D9621_20780 [QEL92533.1]
  D9621_23660 [QEL93157.1]
  D9621_30550 [QEL94470.1]
GT51
  D9621_02765 [QEL89148.1]
  D9621_11640 [QEL90726.1]
  D9621_13065 [QEL90982.1]
  D9621_13330 [QEL91024.1]
  D9621_29725 [QEL94319.1]
GT75
  D9621_31785 [QEL94730.1]
GT119
  D9621_16780 (RodA) [QEL91834.1]
  D9621_12165 (FtsW) [QEL90820.1]
GTnc
  D9621_29510 (fragment) [QEL94281.1]
  D9621_05630 [QEL89659.1]
  D9621_16970 [QEL91868.1]
  D9621_17005 [QEL91875.1]
  D9621_31485 [QEL94626.1]
  D9621_31915 [QEL94752.1]
  D9621_21230 (PseG) [QEL92606.1]
  D9621_27000 (PseG) [QEL93806.1]
CE4
  D9621_11935 [QEL90779.1]
  D9621_13740 (PuuE) [QEL91097.1]
  D9621_13260 [QEL91013.1]
CE9
  D9621_11505 (NagA) [QEL91298.1]
CE11
  D9621_12210 [QEL90829.1]
CBM48+GH13
  D9621_11960 (TreZ) [QEL90784.1]
  D9621_09330 (GlgX) [QEL90317.1]
  D9621_18625 (GlgX) [QEL92163.1]
CBM48+GH13+GH77
  D9621_16415 (TreZ) [QEL91767.1]
CBM50
  D9621_10865 [QEL90588.1]
  D9621_15165 (LysM) [QEL92751.1]
CBM50+CBM50
  D9621_14880 [QEL91489.1]
CBMnc+GH13
  D9621_09325 (GlgB) [QEL90316.1]

This is Azospirillum brasilense Sp 7.